# Ubiquinone and other terpenoid-quinone biosynthesis - Elizabethkingia bruuniana
KEGG pathway egm00130
Organism: Elizabethkingia bruuniana (Prokaryotes > Bacteria > Bacteroidota > Elizabethkingia)
Derived from the reference map by orthology, which does not show that the pathway is active here.
Class: Metabolism > Metabolism of cofactors and vitamins

Ubiquinone (UQ), also called coenzyme Q, and plastoquinone (PQ) are electron carriers in oxidative phosphorylation and photosynthesis, respectively. The quinoid nucleus of ubiquinone is derived from the shikimate pathway; 4-hydroxybenzoate is directly formed from chorismate in bacteria, while it can be formed from either chorismate or tyrosine in yeast. The following biosynthesis of terpenoid moiety involves reactions of prenylation, decarboxylation, and three hydroxylations alternating with three methylations. The order of these reactions are somewhat different between bacteria and yeast. Phylloquinone (vitamin K1), menaquinone (vitamin K2), and tocopherol (vitamin E) are fat-soluble vitamins. Phylloquinone is a compound present in all photosynthetic plants serving as a cofactor for photosystem I-mediated electron transport. Menaquinone is an obligatory component of the electron-transfer pathway in bacteria.

## Menaquinone biosynthesis, chorismate (+ polyprenyl-PP) => menaquinol (module M00116, partly present)
Step 1: Chorismate <=> Isochorismate (R01717, EC 5.4.4.2). Catalysed by isochorismate synthase: AYC65_01330.
Step 2: Isochorismate => 2-Succinyl-5-enolpyruvyl-6-hydroxy-3-cyclohexene-1-carboxylate. Isochorismate + 2-Oxoglutarate <=> 2-Succinyl-5-enolpyruvyl-6-hydroxy-3-cyclohexene-1-carboxylate + CO2 (R08165, EC 2.2.1.9). Catalysed by 2-succinyl-5-enolpyruvyl-6-hydroxy-3-cyclohexene-1-carboxylate synthase: AYC65_17255.
Step 3: 2-Succinyl-5-enolpyruvyl-6-hydroxy-3-cyclohexene-1-carboxylate => (1R,6R)-6-Hydroxy-2-succinylcyclohexa-2,4-diene-1-carboxylate. Reaction R08166. No gene is listed for this step.
Step 4: (1R,6R)-6-Hydroxy-2-succinylcyclohexa-2,4-diene-1-carboxylate => 2-Succinylbenzoate. Reaction R04031. No gene is listed for this step.
Step 5: 2-Succinylbenzoate => 2-Succinylbenzoyl-CoA. ATP + 2-Succinylbenzoate + CoA <=> AMP + Diphosphate + 2-Succinylbenzoyl-CoA (R04030, EC 6.2.1.26). Catalysed by o-succinylbenzoate---CoA ligase: AYC65_14535.
Step 6: 2-Succinylbenzoyl-CoA <=> 1,4-Dihydroxy-2-naphthoyl-CoA. 2-Succinylbenzoyl-CoA <=> 1,4-Dihydroxy-2-naphthoyl-CoA + H2O (R07263, EC 4.1.3.36). Catalysed by naphthoate synthase: AYC65_04835.
Step 7: 1,4-Dihydroxy-2-naphthoyl-CoA => 1,4-Dihydroxy-2-naphthoate. 1,4-Dihydroxy-2-naphthoyl-CoA + H2O <=> 1,4-Dihydroxy-2-naphthoate + CoA (R07262, EC 3.1.2.28). Catalysed by 1,4-dihydroxy-2-naphthoyl-CoA hydrolase: AYC65_01335.
Step 8: 1,4-Dihydroxy-2-naphthoate + all-trans-Polyprenyl diphosphate => Demethylmenaquinol. all-trans-Polyprenyl diphosphate + 1,4-Dihydroxy-2-naphthoate <=> Demethylmenaquinol + Diphosphate + CO2 (R10757, EC 2.5.1.74). Catalysed by 1,4-dihydroxy-2-naphthoate polyprenyltransferase: AYC65_04840.
Step 9: Demethylmenaquinol => Menaquinol. Demethylmenaquinol + S-Adenosyl-L-methionine <=> Menaquinol + S-Adenosyl-L-homocysteine (R09736, EC 2.1.1.163). Catalysed by demethylmenaquinone methyltransferase / 2-methoxy-6-polyprenyl-1,4-benzoquinol methylase: AYC65_10385.

## Further reactions
* 2-Methoxy-6-all-trans-polyprenyl-1,4-benzoquinol => 5-Methoxy-2-methyl-3-(all-trans-polyprenyl)benzene-1,4-diol. S-Adenosyl-L-methionine + 2-Methoxy-6-all-trans-polyprenyl-1,4-benzoquinol <=> S-Adenosyl-L-homocysteine + 5-Methoxy-2-methyl-3-(all-trans-polyprenyl)benzene-1,4-diol (R09737, EC 2.1.1.201). Catalysed by demethylmenaquinone methyltransferase / 2-methoxy-6-polyprenyl-1,4-benzoquinol methylase: AYC65_10385.
* Phylloquinone => Phylloquinol. Phylloquinone + NADH + H+ <=> Phylloquinol + NAD+ (R03816, EC 1.6.5.2). Catalysed by NAD(P)H dehydrogenase (quinone): AYC65_09155; NAD(P)H dehydrogenase (quinone): AYC65_13740.
* Menaquinone => Menaquinol. Menaquinone + H+ + NADH <=> Menaquinol + NAD+ (R02964, EC 1.6.5.2). Catalysed by NAD(P)H dehydrogenase (quinone): AYC65_09155; NAD(P)H dehydrogenase (quinone): AYC65_13740.
* 3-(4-Hydroxyphenyl)pyruvate => Homogentisate. 3-(4-Hydroxyphenyl)pyruvate + Oxygen <=> Homogentisate + CO2 (R02521, EC 1.13.11.27). Catalysed by 4-hydroxyphenylpyruvate dioxygenase: AYC65_10935.
* 2-Polyprenyl-6-methoxy-1,4-benzoquinone + S-Adenosyl-L-methionine <=> 2-Polyprenyl-3-methyl-6-methoxy-1,4-benzoquinone + S-Adenosyl-L-homocysteine (R08774). Catalysed by demethylmenaquinone methyltransferase / 2-methoxy-6-polyprenyl-1,4-benzoquinol methylase: AYC65_10385.
